Clusters of the STRING functional association network
Organism: Microtetraspora glauca
Each line gives the genes, then the name.

GCA_001570385_03586; GCA_001570385_03618; GCA_001570385_04723; GCA_001570385_05281; GCA_001570385_07994 -> Protein of unknown function DUF72, and Endodeoxyribonuclease activity, producing 5-phosphomonoesters
GCA_001570385_01454; GCA_001570385_01457; GCA_001570385_01458; GCA_001570385_01461; GCA_001570385_01462 -> Mixed, incl. BON domain, and Calcineurin-like phosphoesterase
GCA_001570385_00126; GCA_001570385_02608; GCA_001570385_02609; GCA_001570385_03344; GCA_001570385_03345; GCA_001570385_03888; GCA_001570385_04243; GCA_001570385_04248; GCA_001570385_04250; GCA_001570385_04251; GCA_001570385_04252; GCA_001570385_04253; GCA_001570385_04254; GCA_001570385_04586; GCA_001570385_04587; GCA_001570385_05145; GCA_001570385_05154; GCA_001570385_05193; GCA_001570385_05194; GCA_001570385_05198; GCA_001570385_05200; GCA_001570385_05201; GCA_001570385_05202; GCA_001570385_05203; GCA_001570385_05204; GCA_001570385_05220; GCA_001570385_05786; GCA_001570385_06041; GCA_001570385_06042; GCA_001570385_07206; GCA_001570385_07207; GCA_001570385_07208; GCA_001570385_07209; GCA_001570385_07885; GCA_001570385_07886; GCA_001570385_07887; GCA_001570385_07889; GCA_001570385_07932; GCA_001570385_07934; GCA_001570385_07935; GCA_001570385_08014; GCA_001570385_08022; GCA_001570385_08512; GCA_001570385_08513; GCA_001570385_08515 -> Mixed, incl. CBS domain, and Response to hypoxia
GCA_001570385_00126; GCA_001570385_02608; GCA_001570385_02609; GCA_001570385_03344; GCA_001570385_03345; GCA_001570385_03888; GCA_001570385_04243; GCA_001570385_04248; GCA_001570385_04250; GCA_001570385_04251; GCA_001570385_04252; GCA_001570385_04253; GCA_001570385_04254; GCA_001570385_04586; GCA_001570385_04587; GCA_001570385_05145; GCA_001570385_05154; GCA_001570385_05193; GCA_001570385_05198; GCA_001570385_05200; GCA_001570385_05201; GCA_001570385_05202; GCA_001570385_05203; GCA_001570385_05204; GCA_001570385_05220; GCA_001570385_05786; GCA_001570385_06041; GCA_001570385_06042; GCA_001570385_07206; GCA_001570385_07207; GCA_001570385_07208; GCA_001570385_07209; GCA_001570385_07932; GCA_001570385_07934; GCA_001570385_07935; GCA_001570385_08014; GCA_001570385_08022; GCA_001570385_08512; GCA_001570385_08513; GCA_001570385_08515 -> Mixed, incl. CBS domain, and Response to hypoxia
GCA_001570385_00126; GCA_001570385_03344; GCA_001570385_03345; GCA_001570385_03888; GCA_001570385_04243; GCA_001570385_04248; GCA_001570385_04250; GCA_001570385_04251; GCA_001570385_04252; GCA_001570385_04253; GCA_001570385_04254; GCA_001570385_04586; GCA_001570385_04587; GCA_001570385_05145; GCA_001570385_05154; GCA_001570385_05193; GCA_001570385_05198; GCA_001570385_05204; GCA_001570385_05220; GCA_001570385_07206; GCA_001570385_07207; GCA_001570385_07208; GCA_001570385_07209; GCA_001570385_07932; GCA_001570385_07934; GCA_001570385_07935; GCA_001570385_08014; GCA_001570385_08022; GCA_001570385_08512; GCA_001570385_08513; GCA_001570385_08515 -> Mixed, incl. CBS domain, and Response to hypoxia
GCA_001570385_00126; GCA_001570385_03344; GCA_001570385_03345; GCA_001570385_03888; GCA_001570385_04243; GCA_001570385_04586; GCA_001570385_04587; GCA_001570385_05145; GCA_001570385_05193; GCA_001570385_05198; GCA_001570385_05204; GCA_001570385_05220; GCA_001570385_07206; GCA_001570385_07207; GCA_001570385_07208; GCA_001570385_07209; GCA_001570385_08014; GCA_001570385_08022; GCA_001570385_08512; GCA_001570385_08513; GCA_001570385_08515 -> Mixed, incl. Response to hypoxia, and Peptidase family M50
GCA_001570385_00126; GCA_001570385_03344; GCA_001570385_03345; GCA_001570385_03888; GCA_001570385_04243; GCA_001570385_05145; GCA_001570385_05193; GCA_001570385_05198; GCA_001570385_05204; GCA_001570385_05220; GCA_001570385_08014; GCA_001570385_08022 -> Mixed, incl. Modulation by symbiont of host immune response, and Peptidase family M50
GCA_001570385_03888; GCA_001570385_04243; GCA_001570385_05145; GCA_001570385_05204; GCA_001570385_08022 -> Modulation by symbiont of host immune response, and Nitroreductase family
GCA_001570385_00343; GCA_001570385_00353; GCA_001570385_00354; GCA_001570385_00414; GCA_001570385_00646; GCA_001570385_00658; GCA_001570385_00819; GCA_001570385_00969; GCA_001570385_00970; GCA_001570385_01052; GCA_001570385_01228; GCA_001570385_01643; GCA_001570385_01704; GCA_001570385_01796; GCA_001570385_01916; GCA_001570385_01939; GCA_001570385_02337; GCA_001570385_02459; GCA_001570385_02548; GCA_001570385_02663; GCA_001570385_02819; GCA_001570385_02935; GCA_001570385_03028; GCA_001570385_03179; GCA_001570385_03394; GCA_001570385_03421; GCA_001570385_03692; GCA_001570385_03693; GCA_001570385_04170; GCA_001570385_04410; GCA_001570385_04508; GCA_001570385_04574; GCA_001570385_04584; GCA_001570385_04657; GCA_001570385_04797; GCA_001570385_04800; GCA_001570385_05221; GCA_001570385_05851; GCA_001570385_05956; GCA_001570385_06002; GCA_001570385_06058; GCA_001570385_06116; GCA_001570385_06289; GCA_001570385_06604; GCA_001570385_06656; GCA_001570385_06668; GCA_001570385_06669; GCA_001570385_06828; GCA_001570385_07026; GCA_001570385_07212; GCA_001570385_07328; GCA_001570385_07574; GCA_001570385_07609; GCA_001570385_07682; GCA_001570385_07794; GCA_001570385_08339; GCA_001570385_08341 -> Mixed, incl. WD40 repeats, and Tetratricopeptide repeats
GCA_001570385_00414; GCA_001570385_00646; GCA_001570385_00658; GCA_001570385_01052; GCA_001570385_01228; GCA_001570385_01704; GCA_001570385_01796; GCA_001570385_01939; GCA_001570385_02548; GCA_001570385_02663; GCA_001570385_03028; GCA_001570385_03179; GCA_001570385_03394; GCA_001570385_03692; GCA_001570385_03693; GCA_001570385_04170; GCA_001570385_04410; GCA_001570385_04508; GCA_001570385_04574; GCA_001570385_04657; GCA_001570385_04800; GCA_001570385_05851; GCA_001570385_06002; GCA_001570385_06058; GCA_001570385_06116; GCA_001570385_06289; GCA_001570385_06604; GCA_001570385_06656; GCA_001570385_06668; GCA_001570385_06669; GCA_001570385_06828; GCA_001570385_07026; GCA_001570385_07212; GCA_001570385_07328; GCA_001570385_07609; GCA_001570385_07682; GCA_001570385_07794; GCA_001570385_08339; GCA_001570385_08341 -> Mixed, incl. WD40 repeats, and TPR repeat
GCA_001570385_04586; GCA_001570385_04587; GCA_001570385_08512; GCA_001570385_08513; GCA_001570385_08515 -> Pyridoxamine 5-phosphate oxidase, and PAC2 family
GCA_001570385_04248; GCA_001570385_04250; GCA_001570385_04251; GCA_001570385_04252; GCA_001570385_04253; GCA_001570385_04254; GCA_001570385_05154 -> Mixed, incl. BON domain, and Pyridoxamine 5-phosphate oxidase
GCA_001570385_00414; GCA_001570385_00646; GCA_001570385_00658; GCA_001570385_01052; GCA_001570385_01228; GCA_001570385_01704; GCA_001570385_02548; GCA_001570385_02663; GCA_001570385_03028; GCA_001570385_03179; GCA_001570385_03394; GCA_001570385_03692; GCA_001570385_03693; GCA_001570385_04170; GCA_001570385_04410; GCA_001570385_04508; GCA_001570385_04574; GCA_001570385_04657; GCA_001570385_04800; GCA_001570385_05851; GCA_001570385_06002; GCA_001570385_06116; GCA_001570385_06289; GCA_001570385_06604; GCA_001570385_06656; GCA_001570385_06828; GCA_001570385_07026; GCA_001570385_07212; GCA_001570385_07328; GCA_001570385_07609; GCA_001570385_07682; GCA_001570385_07794; GCA_001570385_08339; GCA_001570385_08341 -> Mixed, incl. WD40 repeats, and Tetratricopeptide repeats
GCA_001570385_02608; GCA_001570385_02609; GCA_001570385_05786; GCA_001570385_06041; GCA_001570385_06042 -> Mixed, incl. Bacterial capsule synthesis protein PGA_cap, and protein-L-isoaspartate (D-aspartate) O-methyltransferase activity
GCA_001570385_00646; GCA_001570385_01052; GCA_001570385_01228; GCA_001570385_02548; GCA_001570385_02663; GCA_001570385_03028; GCA_001570385_03179; GCA_001570385_03394; GCA_001570385_03692; GCA_001570385_03693; GCA_001570385_04170; GCA_001570385_04410; GCA_001570385_04508; GCA_001570385_04574; GCA_001570385_04657; GCA_001570385_04800; GCA_001570385_05851; GCA_001570385_06002; GCA_001570385_06116; GCA_001570385_06604; GCA_001570385_06656; GCA_001570385_07026; GCA_001570385_07212; GCA_001570385_07328; GCA_001570385_07609; GCA_001570385_07794; GCA_001570385_08339; GCA_001570385_08341 -> Mixed, incl. WD40 repeats, and Tetratricopeptide repeats
GCA_001570385_01186; GCA_001570385_01187; GCA_001570385_01257; GCA_001570385_02745; GCA_001570385_02747; GCA_001570385_03542; GCA_001570385_04661; GCA_001570385_05087; GCA_001570385_05088; GCA_001570385_05089; GCA_001570385_05090; GCA_001570385_05091; GCA_001570385_05092; GCA_001570385_05093; GCA_001570385_05094; GCA_001570385_05095; GCA_001570385_05096; GCA_001570385_05097; GCA_001570385_06854; GCA_001570385_06859; GCA_001570385_06860; GCA_001570385_08518 -> Mixed, incl. DNA dealkylation, and Methyladenine glycosylase
GCA_001570385_01186; GCA_001570385_01187; GCA_001570385_03542; GCA_001570385_04661; GCA_001570385_05087; GCA_001570385_05088; GCA_001570385_05089; GCA_001570385_05090; GCA_001570385_05091; GCA_001570385_05092; GCA_001570385_05093; GCA_001570385_05094; GCA_001570385_05095; GCA_001570385_05096; GCA_001570385_05097; GCA_001570385_08518 -> Mixed, incl. DNA dealkylation, and Methyladenine glycosylase
GCA_001570385_05087; GCA_001570385_05088; GCA_001570385_05089; GCA_001570385_05090; GCA_001570385_05091; GCA_001570385_05092; GCA_001570385_05093; GCA_001570385_05094; GCA_001570385_05095; GCA_001570385_05096; GCA_001570385_05097 -> Mixed, incl. methylated-DNA-[protein]-cysteine S-methyltransferase activity, and Methyladenine glycosylase
GCA_001570385_00646; GCA_001570385_01228; GCA_001570385_02548; GCA_001570385_03028; GCA_001570385_03394; GCA_001570385_03692; GCA_001570385_03693; GCA_001570385_04170; GCA_001570385_04410; GCA_001570385_04508; GCA_001570385_04574; GCA_001570385_04657; GCA_001570385_04800; GCA_001570385_05851; GCA_001570385_06002; GCA_001570385_06116; GCA_001570385_06604; GCA_001570385_07026; GCA_001570385_07212; GCA_001570385_07328; GCA_001570385_07609; GCA_001570385_07794 -> Mixed, incl. WD40 repeats, and Tetratricopeptide repeats
GCA_001570385_05091; GCA_001570385_05092; GCA_001570385_05093; GCA_001570385_05094; GCA_001570385_05096 -> Mixed, incl. Metal binding domain of Ada, and 2OG-Fe(II) oxygenase superfamily
GCA_001570385_01186; GCA_001570385_01187; GCA_001570385_03542; GCA_001570385_04661; GCA_001570385_08518 -> DNA dealkylation
GCA_001570385_01257; GCA_001570385_02745; GCA_001570385_02747; GCA_001570385_06854; GCA_001570385_06859; GCA_001570385_06860 -> Mixed, incl. Alkylated DNA binding, and Lactone catabolic process
GCA_001570385_00646; GCA_001570385_02548; GCA_001570385_03028; GCA_001570385_03394; GCA_001570385_03692; GCA_001570385_03693; GCA_001570385_04170; GCA_001570385_04508; GCA_001570385_04574; GCA_001570385_05851; GCA_001570385_06002; GCA_001570385_06604; GCA_001570385_07026; GCA_001570385_07328; GCA_001570385_07609; GCA_001570385_07794 -> Mixed, incl. WD repeat, and ADP binding
GCA_001570385_00220; GCA_001570385_00324; GCA_001570385_01046; GCA_001570385_01118; GCA_001570385_01301; GCA_001570385_01308; GCA_001570385_01388; GCA_001570385_01390; GCA_001570385_01393; GCA_001570385_01394; GCA_001570385_01395; GCA_001570385_01396; GCA_001570385_01471; GCA_001570385_01472; GCA_001570385_02199; GCA_001570385_02399; GCA_001570385_02400; GCA_001570385_02401; GCA_001570385_02402; GCA_001570385_02403; GCA_001570385_02730; GCA_001570385_02759; GCA_001570385_02760; GCA_001570385_02761; GCA_001570385_02762; GCA_001570385_02763; GCA_001570385_03276; GCA_001570385_03277; GCA_001570385_03590; GCA_001570385_03603; GCA_001570385_04064; GCA_001570385_04065; GCA_001570385_04700; GCA_001570385_04758; GCA_001570385_04788; GCA_001570385_04927; GCA_001570385_05390; GCA_001570385_05475; GCA_001570385_05552; GCA_001570385_05553; GCA_001570385_05554; GCA_001570385_05612; GCA_001570385_05752; GCA_001570385_05756; GCA_001570385_05828; GCA_001570385_06741; GCA_001570385_07071; GCA_001570385_07253; GCA_001570385_07255; GCA_001570385_07262; GCA_001570385_07263; GCA_001570385_07379; GCA_001570385_07497; GCA_001570385_07498; GCA_001570385_07499; GCA_001570385_08036; GCA_001570385_08037; GCA_001570385_08038; GCA_001570385_08255 -> Mixed, incl. Beta-lactamase, and Beta-lactamase enzyme family
GCA_001570385_00220; GCA_001570385_01046; GCA_001570385_01118; GCA_001570385_01301; GCA_001570385_01308; GCA_001570385_01388; GCA_001570385_01390; GCA_001570385_01393; GCA_001570385_01394; GCA_001570385_01395; GCA_001570385_01396; GCA_001570385_01471; GCA_001570385_01472; GCA_001570385_02199; GCA_001570385_02399; GCA_001570385_02400; GCA_001570385_02401; GCA_001570385_02402; GCA_001570385_02403; GCA_001570385_02730; GCA_001570385_03590; GCA_001570385_03603; GCA_001570385_04064; GCA_001570385_04065; GCA_001570385_04700; GCA_001570385_04758; GCA_001570385_04788; GCA_001570385_04927; GCA_001570385_05390; GCA_001570385_05475; GCA_001570385_05612; GCA_001570385_05752; GCA_001570385_05756; GCA_001570385_05828; GCA_001570385_06741; GCA_001570385_07071; GCA_001570385_07253; GCA_001570385_07255; GCA_001570385_07262; GCA_001570385_07263; GCA_001570385_07379; GCA_001570385_07497; GCA_001570385_07498; GCA_001570385_07499; GCA_001570385_08036; GCA_001570385_08037; GCA_001570385_08038; GCA_001570385_08255 -> Mixed, incl. Beta-lactamase, and Beta-lactamase enzyme family
